A KEGG organism pathway
Organism: Acinetobacter shaoyimingii (Prokaryotes > Bacteria > other Gammaproteobacteria > Acinetobacter)
Derived from the reference map by orthology, which does not show that the pathway is active here.

Reactions:
* Propanoyl-CoA <=> Propenoyl-CoA. Electron-transferring flavoprotein + Propanoyl-CoA <=> Reduced electron-transferring flavoprotein + Propenoyl-CoA (R04432, EC 1.3.8.1). Catalysed by butyryl-CoA dehydrogenase: G8E00_07800.
* Propenoyl-CoA <=> 3-Hydroxypropionyl-CoA. 3-Hydroxypropionyl-CoA <=> Propenoyl-CoA + H2O (R03045, EC 4.2.1.17). Catalysed by enoyl-CoA hydratase: G8E00_07805, G8E00_07690; 3-hydroxyacyl-CoA dehydrogenase / enoyl-CoA hydratase / 3-hydroxybutyryl-CoA epimerase: G8E00_03630; 3-hydroxyacyl-CoA dehydrogenase / enoyl-CoA hydratase / 3-hydroxybutyryl-CoA epimerase / enoyl-CoA isomerase: fadB (G8E00_14580).
* 3-Oxopropanoate => Acetyl-CoA. 3-Oxopropanoate + CoA + NAD+ <=> Acetyl-CoA + CO2 + NADH + H+ (R00705, EC 1.2.1.18, 1.2.1.27). Catalysed by malonate-semialdehyde dehydrogenase (acetylating) / methylmalonate-semialdehyde dehydrogenase: G8E00_07785.
* 3-Oxopropanoate => Acetyl-CoA. 3-Oxopropanoate + CoA + NADP+ <=> Acetyl-CoA + CO2 + NADPH + H+ (R00706, EC 1.2.1.18). Catalysed by malonate-semialdehyde dehydrogenase (acetylating) / methylmalonate-semialdehyde dehydrogenase: G8E00_07785.
* beta-Alanine => Pantothenate. ATP + (R)-Pantoate + beta-Alanine <=> AMP + Diphosphate + Pantothenate (R02473, EC 6.3.2.1). Catalysed by pantoate--beta-alanine ligase: G8E00_03185.
* L-Aspartate => beta-Alanine. L-Aspartate <=> beta-Alanine + CO2 (R00489, EC 4.1.1.11). Catalysed by aspartate 1-decarboxylase: G8E00_04845.

The pathway described above: beta-Alanine metabolism - Acinetobacter shaoyimingii
KEGG pathway asha00410
Class: Metabolism > Metabolism of other amino acids
